Protoporphyrin-IX biosynthesis in Oncorhynchus kisutch

Class: Porphyrin-containing compound metabolism. Proteins placed by automatic annotation (unreviewed entries).

Sub-pathway: 5-aminolevulinate from glycine
Step 1 of 1: 5-aminolevulinate synthase (EC 2.3.1.37). Genes: ALAS1 (A0A8C7CEW8), ALAS2 (A0A8C7HK99)
  succinyl-CoA + glycine + H(+) = 5-aminolevulinate + CO2 + CoA [RHEA:12921]

Sub-pathway: coproporphyrinogen-III from 5-aminolevulinate
Step 1 of 4: porphobilinogen synthase (EC 4.2.1.24). Genes: ALAD (A0A8C7D1G0)
  2 5-aminolevulinate = porphobilinogen + 2 H2O + H(+) [RHEA:24064]
Step 2 of 4: hydroxymethylbilane synthase (EC 2.5.1.61). Genes: HMBS (A0A8C7DBZ1)
  4 porphobilinogen + H2O = hydroxymethylbilane + 4 NH4(+) [RHEA:13185]
Step 3 of 4: uroporphyrinogen-III synthase (EC 4.2.1.75). Genes: LOC116364083 (A0A8C7K3X1), UROS (A0A8C7L7Q2)
  hydroxymethylbilane = uroporphyrinogen III + H2O [RHEA:18965]
Step 4 of 4: uroporphyrinogen decarboxylase (EC 4.1.1.37). Genes: UROD (A0A8C7H014)
  uroporphyrinogen III + 4 H(+) = coproporphyrinogen III + 4 CO2 [RHEA:19865]
  uroporphyrinogen I + 4 H(+) = coproporphyrinogen I + 4 CO2 [RHEA:31239]

Sub-pathway: protoporphyrinogen-IX from coproporphyrinogen-III (O2 route)
Step 1 of 1: coproporphyrinogen oxidase (EC 1.3.3.3). Genes: CPOX (A0A8C7CBE8)
  coproporphyrinogen III + O2 + 2 H(+) = protoporphyrinogen IX + 2 CO2 + 2 H2O [RHEA:18257]

Sub-pathway: protoporphyrin-IX from protoporphyrinogen-IX
Step 1 of 1: protoporphyrinogen oxidase (EC 1.3.3.4). Genes: PPOX (A0A8C7C6R5)
  protoporphyrinogen IX + 3 O2 = protoporphyrin IX + 3 H2O2 [RHEA:25576]

Not placed at a step:
Other members. Genes: HMBS (A0A8C7DE00), UROS (A0A8C7LB05)
